A KEGG organism pathway
Organism: Mycolicibacterium aichiense (Prokaryotes > Bacteria > Actinomycetota > Mycolicibacterium)
The steps and any description are KEGG's general ones. This genome's genes are matched to them by orthology.

## Reactions
* Perillyl aldehyde => Perillic acid. Perillyl aldehyde + H2O + NAD+ <=> Perillic acid + NADH + H+ (R06366, EC 1.2.1.3). Catalysed by aldehyde dehydrogenase (NAD+): MAIC_06520, MAIC_07790, MAIC_10120, MAIC_29280, MAIC_30340, MAIC_34040, MAIC_38330, MAIC_41100, MAIC_53250, MAIC_54670.
* (R)-Limonene => Limonene-1,2-epoxide. (R)-Limonene + NADH + Oxygen + H+ <=> Limonene-1,2-epoxide + NAD+ + H2O (R06398, EC 1.14.13.107). Catalysed by limonene 1,2-monooxygenase: MAIC_04690.
* Limonene-1,2-epoxide => Limonene-1,2-diol. Limonene-1,2-epoxide + H2O <=> Limonene-1,2-diol (R05784, EC 3.3.2.8). Catalysed by limonene-1,2-epoxide hydrolase: MAIC_20290.
* (S)-Limonene => (4S)-Limonene-1,2-epoxide. (S)-Limonene + NADH + H+ + Oxygen <=> (4S)-Limonene-1,2-epoxide + NAD+ + H2O (R09385, EC 1.14.13.107). Catalysed by limonene 1,2-monooxygenase: MAIC_04690.
* (4S)-Limonene-1,2-epoxide => (1R,2R,4S)-Limonene-1,2-diol. (4S)-Limonene-1,2-epoxide + H2O <=> (1R,2R,4S)-Limonene-1,2-diol (R09387, EC 3.3.2.8). Catalysed by limonene-1,2-epoxide hydrolase: MAIC_20290.
* (S)-Limonene => (4S)-Limonene-1,2-epoxide. (S)-Limonene + NADPH + Oxygen + H+ <=> (4S)-Limonene-1,2-epoxide + NADP+ + H2O (R09389, EC 1.14.13.107). Catalysed by limonene 1,2-monooxygenase: MAIC_04690.
* (R)-Limonene => Limonene-1,2-epoxide. (R)-Limonene + NADPH + Oxygen + H+ <=> Limonene-1,2-epoxide + NADP+ + H2O (R09393, EC 1.14.13.107). Catalysed by limonene 1,2-monooxygenase: MAIC_04690.

The pathway described above: Limonene and pinene degradation - Mycolicibacterium aichiense
KEGG pathway maic00903
Class: Metabolism > Metabolism of terpenoids and polyketides
